Organism: Brassica rapa
Source: MapMan bin assignment (PLAZA 5.0)

Genes assigned to this bin (2):
- BraA02t07497Z
- BraA09t35887Z

MapMan bin: RNA biosynthesis > transcriptional regulation > Homeobox  transcription factor superfamily > transcription factor (NDX)
Identifier: 15.5.3.11
Parent bin: RNA biosynthesis > transcriptional regulation > Homeobox  transcription factor superfamily
